Cellular respiration > pyruvate oxidation > mitochondrial pyruvate dehydrogenase complex > component E1 heterodimer
Sequoiadendron giganteum, MapMan bin assignment (PLAZA 5.0)

Identifier: 2.2.1.1
Parent bin: Cellular respiration > pyruvate oxidation > mitochondrial pyruvate dehydrogenase complex
Child terms with annotated genes: Cellular respiration > pyruvate oxidation > mitochondrial pyruvate dehydrogenase complex > component E1 heterodimer > subunit alpha (2); Cellular respiration > pyruvate oxidation > mitochondrial pyruvate dehydrogenase complex > component E1 heterodimer > subunit beta (1)

Cellular respiration > pyruvate oxidation > mitochondrial pyruvate dehydrogenase complex > component E1 heterodimer > subunit alpha (2):
SEGI_04900, SEGI_30709

Cellular respiration > pyruvate oxidation > mitochondrial pyruvate dehydrogenase complex > component E1 heterodimer > subunit beta (1):
SEGI_39714
